Pathway: Arginine biosynthesis - Okeanomitos corallinicola
KEGG pathway ocf00220
Organism: Okeanomitos corallinicola (Prokaryotes > Bacteria > Cyanobacteriota > Okeanomitos)
Derived from the reference map by orthology, which does not show that the pathway is active here.
Only part of this genome's gene assignments is listed here.
Class: Metabolism > Amino acid metabolism

[Ornithine biosynthesis, glutamate => ornithine (module M00028, complete in this genome)]
1. L-Glutamate => N-Acetyl-L-glutamate. Acetyl-CoA + L-Glutamate <=> CoA + N-Acetyl-L-glutamate (R00259, EC 2.3.1.1). Catalysed by glutamate N-acetyltransferase / amino-acid N-acetyltransferase: argJ (WJM97_07635).
2. N-Acetyl-L-glutamate => N-Acetyl-L-glutamate 5-phosphate. ATP + N-Acetyl-L-glutamate <=> ADP + N-Acetyl-L-glutamate 5-phosphate (R02649, EC 2.7.2.8). Catalysed by acetylglutamate kinase: argB (WJM97_22635).
3. N-Acetyl-L-glutamate 5-phosphate => N-Acetyl-L-glutamate 5-semialdehyde. N-Acetyl-L-glutamate 5-semialdehyde + Orthophosphate + NADP+ <=> N-Acetyl-L-glutamate 5-phosphate + NADPH + H+ (R03443, EC 1.2.1.38). Catalysed by N-acetyl-gamma-glutamyl-phosphate reductase: argC (WJM97_19955).
4. N-Acetyl-L-glutamate 5-semialdehyde => N-Acetylornithine. N-Acetylornithine + 2-Oxoglutarate <=> N-Acetyl-L-glutamate 5-semialdehyde + L-Glutamate (R02283, EC 2.6.1.11). Catalysed by acetylornithine/N-succinyldiaminopimelate aminotransferase: WJM97_14225.
5. N-Acetylornithine <=> L-Ornithine. N-Acetylornithine + L-Glutamate <=> L-Ornithine + N-Acetyl-L-glutamate (R02282, EC 2.3.1.35). Catalysed by glutamate N-acetyltransferase / amino-acid N-acetyltransferase: argJ.

[Ornithine-ammonia cycle (module M00978, complete in this genome)]
1. Ammonia => L-Glutamine. ATP + L-Glutamate + Ammonia <=> ADP + Orthophosphate + L-Glutamine (R00253, EC 6.3.1.2). Catalysed by glutamine synthetase: glnA (WJM97_03970).
2. L-Glutamine => Carbamoyl phosphate. 2 ATP + L-Glutamine + HCO3- + H2O <=> 2 ADP + Orthophosphate + L-Glutamate + Carbamoyl phosphate (R00575, EC 6.3.5.5). Catalysed by carbamoyl-phosphate synthase large subunit: carB (WJM97_18730); carbamoyl-phosphate synthase small subunit: carA (WJM97_18750).
3. Carbamoyl phosphate => L-Citrulline. Carbamoyl phosphate + L-Ornithine <=> Orthophosphate + L-Citrulline (R01398, EC 2.1.3.3). Catalysed by ornithine carbamoyltransferase: argF (WJM97_14910).
4. L-Citrulline => N-(L-Arginino)succinate. Reaction R01954.
5. N-(L-Arginino)succinate => L-Arginine. N-(L-Arginino)succinate <=> Fumarate + L-Arginine (R01086, EC 4.3.2.1). Catalysed by argininosuccinate lyase: argH (WJM97_04155).
6. L-Arginine => CO2 + Ammonia. Reaction R13308.

[Further reactions]
* L-Glutamine => Ammonia. L-Glutamine + H2O <=> L-Glutamate + Ammonia (R00256, EC 3.5.1.2, 6.3.5.5). Catalysed by carbamoyl-phosphate synthase large subunit: carB; carbamoyl-phosphate synthase small subunit: carA; phosphoribosylformylglycinamidine synthase subunit PurQ / glutaminase: purQ (WJM97_13680).
* Urea => Ammonia + HCO3-. Urea + 2 H2O <=> HCO3- + 2 Ammonia (R13420, EC 3.5.1.5). Catalysed by urease subunit alpha: ureC (WJM97_05700); urease subunit gamma: ureA (WJM97_05715).

[Modules complete in this genome]
* Ornithine biosynthesis, glutamate => ornithine (M00028)
* Ornithine-ammonia cycle (M00978)
